Pathway: Biosynthesis of unsaturated fatty acids - Pseudomonas azotoformans
KEGG pathway pazo01040
Organism: Pseudomonas azotoformans (Prokaryotes > Bacteria > other Gammaproteobacteria > Pseudomonas)
Genes are placed on KEGG's reference pathway by orthology. The organism may not use every step.
Class: Metabolism > Lipid metabolism

[Reactions]
- Palmitoyl-CoA => Hexadecanoic acid. Palmitoyl-CoA + H2O <=> CoA + Hexadecanoic acid (R01274, EC 3.1.2.2, 3.1.2.20, 3.1.2.-). Catalysed by acyl-CoA thioesterase I: AYR47_15675; acyl-CoA thioesterase II: AYR47_02935; acyl-CoA thioesterase: AYR47_06405.
- Stearoyl-CoA => Oleoyl-CoA. Stearoyl-CoA + 2 Ferrocytochrome b5 + Oxygen + 2 H+ <=> Oleoyl-CoA + 2 Ferricytochrome b5 + 2 H2O (R02222, EC 1.14.19.1). Catalysed by stearoyl-CoA desaturase (Delta-9 desaturase): AYR47_08070.
- Palmitoyl-CoA => Palmitoleoyl-CoA. Palmitoyl-CoA + 2 Ferrocytochrome b5 + Oxygen + 2 H+ <=> Palmitoleoyl-CoA + 2 Ferricytochrome b5 + 2 H2O (R12173, EC 1.14.19.1). Catalysed by stearoyl-CoA desaturase (Delta-9 desaturase): AYR47_08070.
